MapMan bin: Cell wall organisation > hemicellulose > heteromannan > biosynthesis > mannan biosynthesis accessory protein
Species: Lupinus albus
Database: MapMan bin assignment (PLAZA 5.0)
Identifier: 21.2.3.1.2
Parent bin: Cell wall organisation > hemicellulose > heteromannan > biosynthesis

Genes assigned to this bin (4):
Lalb_Chr01g0011791 Lalb_Chr04g0264681 Lalb_Chr11g0074671 Lalb_Chr25g0278651
